# Biotin metabolism - Kluyveromyces marxianus
KEGG pathway kmx00780
Organism: Kluyveromyces marxianus (Eukaryotes > Fungi > Ascomycetes > Saccharomycetes)
The steps and any description are KEGG's general ones. This genome's genes are matched to them by orthology.
Class: Metabolism > Metabolism of cofactors and vitamins

## Biotin biosynthesis, pimeloyl-ACP/CoA => biotin (module M00123, partly present)
1. Pimeloyl-[acyl-carrier protein] => 8-Amino-7-oxononanoate. Reaction R10124. No gene is listed for this step.
2. New starting compound: Pimeloyl-CoA => 8-Amino-7-oxononanoate. Reaction R03210. No gene is listed for this step.
3. 8-Amino-7-oxononanoate => 7,8-Diaminononanoate. S-Adenosyl-L-methionine + 8-Amino-7-oxononanoate <=> S-Adenosyl-4-methylthio-2-oxobutanoate + 7,8-Diaminononanoate (R03231, EC 2.6.1.62). Catalysed by adenosylmethionine---8-amino-7-oxononanoate aminotransferase: BIO3 (KLMA_10007), BIO3 (KLMA_20831), BIO3 (KLMA_50635).
4. 7,8-Diaminononanoate => Dethiobiotin. ATP + 7,8-Diaminononanoate + CO2 <=> ADP + Orthophosphate + Dethiobiotin (R03182, EC 6.3.3.3). Catalysed by dethiobiotin synthetase: BIO4 (KLMA_10006), BIO4 (KLMA_20832), BIO4 (KLMA_50636).
5. Dethiobiotin => Biotin. Dethiobiotin + Sulfur donor + 2 S-Adenosyl-L-methionine + 2 e- + 2 H+ <=> Biotin + 2 L-Methionine + 2 5'-Deoxyadenosine (R01078, EC 2.8.1.6). Catalysed by biotin synthase: BIO2 (KLMA_10356).

## Further reactions
* Malonyl-[acp] methyl ester => 3-Ketoglutaryl-[acp] methyl ester. Malonyl-[acp] methyl ester + Malonyl-[acyl-carrier protein] <=> 3-Ketoglutaryl-[acp] methyl ester + CO2 + Acyl-carrier protein (R10115, EC 2.3.1.179). Catalysed by 3-oxoacyl-[acyl-carrier-protein] synthase II: CEM1 (KLMA_70184).
* Glutaryl-[acp] methyl ester => 3-Ketopimeloyl-[acp] methyl ester. Glutaryl-[acp] methyl ester + Malonyl-[acyl-carrier protein] <=> 3-Ketopimeloyl-[acp] methyl ester + CO2 + Acyl-carrier protein (R10119, EC 2.3.1.179). Catalysed by 3-oxoacyl-[acyl-carrier-protein] synthase II: CEM1.
* 8-Amino-7-(carboxyamino)nonanoate => Dethiobiotin. 8-Amino-7-(carboxyamino)nonanoate + ATP <=> Dethiobiotin + ADP + Orthophosphate (R12934, EC 6.3.3.3). Catalysed by dethiobiotin synthetase: BIO4.
* Biotin => Biotinyl-5'-AMP. ATP + Biotin <=> Diphosphate + Biotinyl-5'-AMP (R01074, EC 6.3.4.10, 6.3.4.11, 6.3.4.15, 6.3.4.9). Catalysed by biotin---protein ligase: BPL1 (KLMA_60514).
* Biotinyl-5'-AMP => Holo-[carboxylase]. Biotinyl-5'-AMP + Apo-[carboxylase] <=> AMP + Holo-[carboxylase] (R05145, EC 6.3.4.10, 6.3.4.11, 6.3.4.15, 6.3.4.9). Catalysed by biotin---protein ligase: BPL1.
